Organism: Flavobacterium kingsejongi. Proteins placed by automatic annotation (unreviewed entries).

Member: tRNA (guanine(46)-N(7))-methyltransferase (EC 2.1.1.33). Genes: trmB (FK004_06840, A0A2S1LMK0)
  guanosine(46) in tRNA + S-adenosyl-L-methionine = N(7)-methylguanosine(46) in tRNA + S-adenosyl-L-homocysteine [RHEA:42708]

Pathway: N(7)-methylguanine-tRNA biosynthesis (trna modification) in Flavobacterium kingsejongi.
